MapMan bin: Protein modification > phosphorylation > TKL protein kinase superfamily > RLCK-IX receptor-like protein kinase families > receptor-like protein kinase (RLCK-IXb)
Species: Avicennia marina
Database: MapMan bin assignment (PLAZA 5.0)
Identifier: 18.4.1.39.2
Parent bin: Protein modification > phosphorylation > TKL protein kinase superfamily > RLCK-IX receptor-like protein kinase families

Genes assigned to this bin (11):
- MSTRG.21198
- MSTRG.8840
- MSTRG.27104
- MSTRG.22563
- MSTRG.23382
- MSTRG.10541
- MSTRG.20836
- MSTRG.11816
- MSTRG.5960
- MSTRG.25968
- MSTRG.26446
